Aeromonas_bestiarum_S12_bc12__testmultiplegenomes_RAST_fbamodel_SEED_model (TheMEMOLab/SalmonMicrobialGenomeAtlas_SMGA): Methane metabolism
Organism: Aeromonas bestiarum
7 reactions and 7 genes.
The model file names no subsystems; reactions are grouped by the subsystem or pathway that their identifiers have in BiGG, VMH, KEGG or MetaCyc, so a group may be only a fragment of its pathway.

reaction | equation | compartment | EC | gene rule | PMID
rxn06299_c0: Hydrogen Coenzyme F420 oxidoreductase | Coenzyme F420 + H2 ⇌ Reduced coenzyme F420 | cytosol_0 | 1.12.98.1 | Aeromonas_bestiarum_S12_bc12__testmultiplegenomes.RAST.CDS.2944 | -
rxn00545_c0: ATP:D-fructose-6-phosphate 1-phosphotransferase | ATP + D-fructose-6-phosphate → ADP + H+ + D-fructose-1,6-bisphosphate | cytosol_0 | 2.7.1.11 | Aeromonas_bestiarum_S12_bc12__testmultiplegenomes.RAST.CDS.2014 | -
rxn00549_c0: D-Fructose-1,6-bisphosphate 1-phosphohydrolase | H2O + D-fructose-1,6-bisphosphate → Phosphate + D-fructose-6-phosphate | cytosol_0 | 3.1.3.11 | Aeromonas_bestiarum_S12_bc12__testmultiplegenomes.RAST.CDS.2372 or Aeromonas_bestiarum_S12_bc12__testmultiplegenomes.RAST.CDS.4035 | -
rxn00786_c0: D fructose 1 6 bisphosphate D glyceraldehyde 3 phosphate lyase glycerone phosphate forming | D-fructose-1,6-bisphosphate ⇌ Glycerone-phosphate + Glyceraldehyde3-phosphate | cytosol_0 | 4.1.2.13 | Aeromonas_bestiarum_S12_bc12__testmultiplegenomes.RAST.CDS.3680 | -
rxn04792_c0: S-(hydroxymethyl)glutathione dehydrogenase | NAD + S-(Hydroxymethyl)glutathione ⇌ NADH + H+ + S-Formylglutathione | cytosol_0 | 1.-.-.-, 1.1.1.284 | Aeromonas_bestiarum_S12_bc12__testmultiplegenomes.RAST.CDS.4295 | -
rxn00377_c0: S-Formylglutathione hydrolase | H2O + S-Formylglutathione ⇌ GSH + Formate + H+ | cytosol_0 | 3.1.2.12 | Aeromonas_bestiarum_S12_bc12__testmultiplegenomes.RAST.CDS.4296 | -
rxn04791_c0: S-(hydroxymethyl)glutathione synthase | GSH + Formaldehyde ⇌ S-(Hydroxymethyl)glutathione | cytosol_0 | 4.4.1.22 | unknown gene | -